# Propanoate metabolism - Vagococcus coleopterorum
KEGG pathway vah00640
Organism: Vagococcus coleopterorum (Prokaryotes > Bacteria > Bacilli > Vagococcus)
Genes are placed on KEGG's reference pathway by orthology. The organism may not use every step.
Only part of this genome's gene assignments is listed here.
Class: Metabolism > Carbohydrate metabolism

Reactions:
  Propanoyl phosphate <=> Propanoyl-CoA. Propanoyl-CoA + Orthophosphate <=> Propanoyl phosphate + CoA (R00921, EC 2.3.1.8). Catalysed by phosphate acetyltransferase: pta (G7081_02470).
  2-Oxobutanoate <=> Propanoyl-CoA. 2-Oxobutanoate + CoA <=> Propanoyl-CoA + Formate (R06987, EC 2.3.1.54). Catalysed by formate C-acetyltransferase: pflB (G7081_05920).
  Enzyme N6-(dihydrolipoyl)lysine => Enzyme N6-(lipoyl)lysine. Enzyme N6-(dihydrolipoyl)lysine + NAD+ <=> Enzyme N6-(lipoyl)lysine + NADH + H+ (R07618, EC 1.8.1.4). Catalysed by dihydrolipoyl dehydrogenase: lpdA (G7081_07465).
  Propanoate <=> Propanoyl phosphate. ATP + Propanoate <=> ADP + Propanoyl phosphate (R01353, EC 2.7.2.1). Catalysed by acetate kinase: G7081_02925.
  2-Hydroxybutanoic acid <=> 2-Oxobutanoate. 2-Hydroxybutanoic acid + NAD+ <=> 2-Oxobutanoate + NADH + H+ (R01000, EC 1.1.1.27). Catalysed by L-lactate dehydrogenase: G7081_01590.
  Hydroxyacetone => Propane-1,2-diol. Propane-1,2-diol + NAD+ <=> Hydroxyacetone + NADH + H+ (R10717, EC 1.1.1.6). Catalysed by glycerol dehydrogenase: G7081_03350.
  (S)-Lactaldehyde <=> Methylglyoxal. (S)-Lactaldehyde + NAD+ <=> Methylglyoxal + NADH + H+ (R10715, EC 1.1.1.6). Catalysed by glycerol dehydrogenase: G7081_03350.
